L-methionine biosynthesis via salvage pathway in Phytophthora infestans T30-4

Class: Amino-acid biosynthesis. Proteins placed by automatic annotation (unreviewed entries).

Sub-pathway: L-methionine from S-methyl-5-thio-alpha-D-ribose 1-phosphate
Step 1 of 6: S-methyl-5-thioribose-1-phosphate isomerase (EC 5.3.1.23). Genes: PITG_14216 (D0NNW3)
  5-(methylsulfanyl)-alpha-D-ribose 1-phosphate = 5-(methylsulfanyl)-D-ribulose 1-phosphate [RHEA:19989]
